Valine biosynthesis

Organism: Physcomitrella patens
Source: Plant Reactome R-PPA-1119600; GO: L-valine biosynthetic process (GO:0009099)

Inferred computationally, by protein orthology, from the curated rice pathway; names of forms and residue numbers follow that pathway's proteins.

Part of: Amino acid biosynthesis

Steps in order:

1. acetolactate synthase
Inputs: 2 PYR
Outputs: 2-acetolactate + CO2
Takes place in: cytosol
Catalyst: acetolactate synthase, acetolactate synthase activity (EC 2.2.1.6)
Where:
  PYR = pyruvate
  2-acetolactate = (2S)-2-hydroxy-2-methyl-3-oxobutanoic acid
  acetolactate synthase = any of Homologues of ACT domain containing protein (LOC_OS02G39570.1), Homologues of thiamine pyrophosphate enzyme (LOC_OS02G30630.1), Homologues of Indole-3-pyruvic acid decarboxylase (LOC_OS07G49250.1), Homologues of CBS domain containing membrane protein (LOC_OS03G52690.1), Homologues of tartronate-semialdehyde synthase, Homologues of Indole-3-pyruvic acid decarboxylase (LOC_OS05G39320.1)
  Homologues of ACT domain containing protein (LOC_OS02G39570.1) = any of Pp3c21_6120, LOC112275206
  Homologues of thiamine pyrophosphate enzyme (LOC_OS02G30630.1) = any of Pp3c20_22440, LOC112287673
  Homologues of Indole-3-pyruvic acid decarboxylase (LOC_OS07G49250.1) = any of LOC112280335, Pp3c3_12170, LOC112280457, LOC112294195, LOC112272626
  Homologues of CBS domain containing membrane protein (LOC_OS03G52690.1) = any of Pp3c25_12010, LOC112293903, LOC112282633
  Homologues of tartronate-semialdehyde synthase = any of LOC112272626, LOC112280335, LOC112294195, LOC112280457
  Homologues of Indole-3-pyruvic acid decarboxylase (LOC_OS05G39320.1) = any of LOC112294195, LOC112272626, LOC112280335, LOC112280457
Followed by: step 2

2. ketol-acid reductoisomerase
Inputs: 2-acetolactate + NADPH + H+
Outputs: 2,3-dihydroxy-isovalerate + NADP+
Takes place in: cytosol
Catalyst: Homologues of ketol-acid reductoisomerase (LOC_OS05G49800.1), ketol-acid reductoisomerase activity (EC 1.1.1.86)
Where:
  2,3-dihydroxy-isovalerate = (R)-2,3-dihydroxy-3-methylbutanoic acid
  Homologues of ketol-acid reductoisomerase (LOC_OS05G49800.1) = any of LOC112296085, LOC112274346
Followed by: step 3

3. dihydroxy-acid dehydratase
Inputs: 2,3-dihydroxy-isovalerate
Outputs: H2O + KIV
Takes place in: cytosol
Catalyst: LOC112288744, dihydroxy-acid dehydratase activity (EC 4.2.1.9)
Where:
  KIV = 3-methyl-2-oxobutanoate
Followed by: step 4
Leads on, in another pathway, to: 2-isopropylmalate synthase (in Leucine biosynthesis); Branched-chain amino acid aminotransferase (in Pantothenate biosynthesis I)

4. branched-chain amino acid aminotransferase - reverse
Inputs: L-Glu + KIV
Outputs: L-Val + 2OG
Takes place in: cytosol
Where:
  L-Glu = L-glutamate(1-)
  L-Val = L-valine zwitterion
  2OG = 2-oxoglutarate(2-)

Participating genes (15): LOC112272626, LOC112274346, LOC112275206, LOC112280335, LOC112280457, LOC112282633, LOC112287673, LOC112288744, LOC112293903, LOC112294195, LOC112296085, Pp3c20_22440, Pp3c21_6120, Pp3c25_12010, Pp3c3_12170